Organism: Breoghania corrubedonensis. Proteins placed by automatic annotation (unreviewed entries).

Sub-pathway: CO(2) and NH(3) from urea (urease route)
Step 1 of 1: urease (EC 3.5.1.5). Genes: ureC (C8N35_1011579, A0A2T5VID5), ureA (C8N35_1011576, A0A2T5VIE2), ureB (C8N35_1011577, A0A2T5VIE9)
  urea + 2 H2O + H(+) = hydrogencarbonate + 2 NH4(+) [RHEA:20557]

Pathway: urea degradation (nitrogen metabolism) in Breoghania corrubedonensis.
